FAD biosynthesis in Tumebacillus flagellatus

Class: Cofactor biosynthesis. Proteins placed by automatic annotation (unreviewed entries).

Sub-pathway: FAD from FMN
Step 1 of 1: FAD synthase (EC 2.7.7.2); riboflavin kinase (EC 2.7.1.26). Genes: EL26_12850 (A0A074LPG6)
  FMN + ATP + H(+) = FAD + diphosphate [RHEA:17237]
  riboflavin + ATP = FMN + ADP + H(+) [RHEA:14357]
